Pathway: Protein export - Lactobacillus johnsonii DPC 6026
KEGG pathway ljh03060
Organism: Lactobacillus johnsonii DPC 6026 (Prokaryotes > Bacteria > Bacilli > Lactobacillus)
Derived from the reference map by orthology, which does not show that the pathway is active here.
Class: Genetic Information Processing > Folding, sorting and degradation

Genes:
- LJP_0324: preprotein translocase SecY [K03076]
- LJP_0387: preprotein translocase SecE subunit [K03073]
- LJP_1276c: preprotein translocase subunit SecG [K03075]
- LJP_0455: hypothetical protein [K03210]
- LJP_1793c: stage III sporulation protein J precursor [K03217]
- LJP_1370: putative membrane protein [K03217]
- LJP_0363: preprotein translocase SecA subunit [K03070; EC 7.4.2.8]
- LJP_1307c: preprotein translocase SecA subunit [K03070; EC 7.4.2.8]
- LJP_0709: signal recognition particle protein [K03106; EC 3.6.5.4]
- LJP_0701: cell division protein [K03110]
- LJP_0714c: signal peptidase I [K03100; EC 3.4.21.89]
- LJP_0889c: signal peptidase I [K03100; EC 3.4.21.89]
- LJP_0974: lipoprotein signal peptidase [K03101; EC 3.4.23.36]
